Organism: Micromonas commoda
Source: MapMan bin assignment (PLAZA 5.0)

Genes assigned to this bin (1):
- MCO13G379

MapMan bin: Cell cycle organisation > mitosis and meiosis > meiotic recombination > meiotic double strand break processing > MRE11-RAD50-NBS1 (MRN) complex > component MRE11
Identifier: 13.3.5.3.1.1
Parent bin: Cell cycle organisation > mitosis and meiosis > meiotic recombination > meiotic double strand break processing > MRE11-RAD50-NBS1 (MRN) complex
